# Pantothenate and CoA biosynthesis - Nitrosomonas sp. AL212
KEGG pathway nit00770
Organism: Nitrosomonas sp. AL212 (Prokaryotes > Bacteria > Betaproteobacteria > Nitrosomonas)
Projected from a reference pathway through KEGG orthologs, so not all of it need apply to this organism.
Class: Metabolism > Metabolism of cofactors and vitamins

## Coenzyme A biosynthesis, pantothenate => CoA (module M00120, complete in this genome)
(1) Pantothenate => D-4'-Phosphopantothenate. ATP + Pantothenate <=> ADP + D-4'-Phosphopantothenate (R03018, EC 2.7.1.33). Catalysed by type III pantothenate kinase: NAL212_1163.
(2) D-4'-Phosphopantothenate => (R)-4'-Phosphopantothenoyl-L-cysteine. CTP + D-4'-Phosphopantothenate + L-Cysteine <=> CMP + Diphosphate + (R)-4'-Phosphopantothenoyl-L-cysteine (R04231, EC 6.3.2.5). Catalysed by phosphopantothenoylcysteine decarboxylase / phosphopantothenate---cysteine ligase: NAL212_1453.
(3) (R)-4'-Phosphopantothenoyl-L-cysteine => Pantetheine 4'-phosphate. (R)-4'-Phosphopantothenoyl-L-cysteine <=> Pantetheine 4'-phosphate + CO2 (R03269, EC 4.1.1.36). Catalysed by phosphopantothenoylcysteine decarboxylase / phosphopantothenate---cysteine ligase: NAL212_1453.
(4) Pantetheine 4'-phosphate <=> Dephospho-CoA. ATP + Pantetheine 4'-phosphate <=> Diphosphate + Dephospho-CoA (R03035, EC 2.7.7.3). Catalysed by pantetheine-phosphate adenylyltransferase: NAL212_0452.
(5) Dephospho-CoA => CoA. ATP + Dephospho-CoA <=> ADP + CoA (R00130, EC 2.7.1.24). Catalysed by dephospho-CoA kinase: NAL212_0441.

## Pantothenate biosynthesis, valine/L-aspartate => pantothenate (module M00119, partly present)
(1) L-Valine <=> 3-Methyl-2-oxobutanoic acid. L-Valine + 2-Oxoglutarate <=> 3-Methyl-2-oxobutanoic acid + L-Glutamate (R01214, EC 2.6.1.42). Catalysed by branched-chain amino acid aminotransferase: NAL212_0855.
(2) 3-Methyl-2-oxobutanoic acid => 2-Dehydropantoate. 5,10-Methylenetetrahydrofolate + 3-Methyl-2-oxobutanoic acid + H2O <=> Tetrahydrofolate + 2-Dehydropantoate (R01226, EC 2.1.2.11). Catalysed by 3-methyl-2-oxobutanoate hydroxymethyltransferase: NAL212_3194.
(3) 2-Dehydropantoate <=> (R)-Pantoate. (R)-Pantoate + NADP+ <=> 2-Dehydropantoate + NADPH + H+ (R02472, EC 1.1.1.169). Catalysed by 2-dehydropantoate 2-reductase: NAL212_1794.
(4) New starting compound: L-Aspartate => beta-Alanine. Reaction R00489. No gene is listed for this step.
(5) (R)-Pantoate + beta-Alanine => Pantothenate. ATP + (R)-Pantoate + beta-Alanine <=> AMP + Diphosphate + Pantothenate (R02473, EC 6.3.2.1). Catalysed by pantoate--beta-alanine ligase: NAL212_3195.

## Further reactions
3-Aminopropanal => beta-Alanine. 3-Aminopropanal + NAD+ + H2O <=> beta-Alanine + NADH + H+ (R00904, EC 1.2.1.3). Catalysed by aldehyde dehydrogenase (NAD+): NAL212_2697.
CoA + Apo-[acyl-carrier protein] => Acyl-carrier protein + Adenosine 3',5'-bisphosphate. CoA + Apo-[acyl-carrier protein] <=> Adenosine 3',5'-bisphosphate + Acyl-carrier protein (R01625, EC 2.7.8.7). Catalysed by holo-[acyl-carrier protein] synthase: NAL212_1026.
Pyruvate => (S)-2-Acetolactate. (S)-2-Acetolactate + CO2 <=> 2 Pyruvate (R00226, EC 2.2.1.6). Catalysed by acetolactate synthase I/II/III large subunit: NAL212_2185; acetolactate synthase I/III small subunit: NAL212_2184.
(S)-2-Acetolactate => (R)-2,3-Dihydroxy-3-methylbutanoate. (R)-2,3-Dihydroxy-3-methylbutanoate + NADP+ <=> (S)-2-Acetolactate + NADPH + H+ (R04439, EC 1.1.1.86). Catalysed by ketol-acid reductoisomerase: NAL212_2183.
(R)-2,3-Dihydroxy-3-methylbutanoate => 3-Methyl-2-oxobutanoic acid. (R)-2,3-Dihydroxy-3-methylbutanoate <=> 3-Methyl-2-oxobutanoic acid + H2O (R04441, EC 4.2.1.9). Catalysed by dihydroxy-acid dehydratase: NAL212_2332.
Pantetheine => Pantetheine 4'-phosphate. ATP + Pantetheine <=> ADP + Pantetheine 4'-phosphate (R02971, EC 2.7.1.33). Catalysed by type III pantothenate kinase: NAL212_1163.
N-((R)-Pantothenoyl)-L-cysteine => (R)-4'-Phosphopantothenoyl-L-cysteine. ATP + N-((R)-Pantothenoyl)-L-cysteine <=> ADP + (R)-4'-Phosphopantothenoyl-L-cysteine (R04391, EC 2.7.1.33). Catalysed by type III pantothenate kinase: NAL212_1163.

## Modules complete in this genome
Valine/isoleucine biosynthesis, pyruvate => valine / 2-oxobutanoate => isoleucine (M00019)
Coenzyme A biosynthesis, pantothenate => CoA (M00120)
